Coenzyme F420 biosynthesis in Aeropyrum pernix K1

Class: Cofactor biosynthesis. Proteins placed by automatic annotation (unreviewed entries).

Other members. Genes: APE_1657.1 (Q9YBE0)
